One subsystem of EMBL GEMs Verrucosispora sediminis CGMCC 4 3550, a genome-scale metabolic model of Verrucosispora sediminis CGMCC 4 3550: 24 reactions and 19 genes.
The model file names no subsystems; reactions are grouped by the subsystem or pathway that their identifiers have in BiGG, VMH, KEGG or MetaCyc, so a group may be only a fragment of its pathway.

- Acetoacetate [extracellular space] + H+ [extracellular space] <=> Acetoacetate [cytosol] + H+ [cytosol]. Acetoacetate transport via proton symport, no gene assigned.
- Acetaldehyde [extracellular space] <=> Acetaldehyde [cytosol]. Acetaldehyde reversible transport, spontaneous (no gene).
- D Arabinose [extracellular space] <=> D Arabinose [cytosol]. D arabinose reversible transport, no gene assigned.
- L-Arginine [extracellular space] + H+ [extracellular space] => L-Arginine [cytosol] + H+ [cytosol]. L arganine reversible transport via proton symport, encoded by WP_093403324.1.
- L-Arginine [extracellular space] <=> L-Arginine [cytosol]. ARGtiDF, encoded by WP_093404660.1.
- Benzoate [extracellular space] <=> Benzoate [cytosol]. Benzoate transport (diffusion), spontaneous (no gene).
- ATP [cytosol] + 2 Calcium [cytosol] + H2O [cytosol] => ADP [cytosol] + Phosphate [cytosol] + 2 Calcium [extracellular space] + H+ [extracellular space]. CAATPS, encoded by WP_093409284.1.
- CO2 [extracellular space] <=> CO2 [cytosol]. CO2 transporter via diffusion, spontaneous (no gene).
- Ethanolamine [extracellular space] <=> Ethanolamine [cytosol]. Ethanolamine transport via diffusion  extracellular, no gene assigned.
- Glycerol [cytosol] <=> Glycerol [extracellular space]. Glycerol transport via channel, encoded by WP_093402088.1.
- Guanine [extracellular space] + H+ [extracellular space] => Guanine [cytosol] + H+ [cytosol]. Guanine reversible transport via proton symport, encoded by WP_093404218.1.
- H2O [extracellular space] <=> H2O [cytosol]. H2O transport via diffusion, spontaneous (no gene).
- Hydrogen sulfide [extracellular space] <=> Hydrogen sulfide [cytosol]. H2St, spontaneous (no gene).
- H+ [extracellular space] + Hypoxanthine [extracellular space] => H+ [cytosol] + Hypoxanthine [cytosol]. Hypoxanthine reversible transport via proton symport, encoded by WP_093404218.1.
- H+ [extracellular space] + Potassium [extracellular space] => H+ [cytosol] + Potassium [cytosol]. Potassium reversible transport  via proton symport, encoded by WP_093402154.1 or WP_093402438.1 or (WP_093402153.1 and WP_093402154.1).
- L-Lysine [extracellular space] <=> L-Lysine [cytosol]. LYStiDF, encoded by WP_093404660.1.
- Sodium [cytosol] + H+ [extracellular space] => H+ [cytosol] + Sodium [extracellular space]. Sodium proton antiporter  HNA is 11, encoded by WP_093401160.1 or WP_093402307.1 or WP_093402308.1 or WP_093402470.1 or WP_093402708.1 or WP_093404634.1 or WP_093406723.1 or WP_093410181.1 or WP_093410183.1.
- Ammonium [extracellular space] <=> Ammonium [cytosol]. Ammonia reversible transport, encoded by WP_093401702.1 (can also be spontaneous).
- Nitric oxide [extracellular space] <=> Nitric oxide [cytosol]. NO transport (diffusion), no gene assigned.
- O2 [extracellular space] <=> O2 [cytosol]. O2 transport  diffusion, spontaneous (no gene).
- Ornithine [extracellular space] <=> Ornithine [cytosol]. Ornithine transport via diffusion, encoded by WP_093404660.1.
- Pyridoxine [extracellular space] <=> Pyridoxine [cytosol]. Pyridoxine transport via diffusion, no gene assigned.
- Spermidine [cytosol] + H+ [extracellular space] => H+ [cytosol] + Spermidine [extracellular space]. Spermidine transport out via proton antiport, encoded by WP_093402314.1.
- Urea [extracellular space] <=> Urea [cytosol]. Urea transport via facilitate diffusion, no gene assigned.

Genes: WP_093403324.1, WP_093404660.1, WP_093409284.1, WP_093402088.1, WP_093404218.1, WP_093402154.1, WP_093402438.1, WP_093402153.1, WP_093401160.1, WP_093402307.1, WP_093402308.1, WP_093402470.1, WP_093402708.1, WP_093404634.1, WP_093406723.1, WP_093410181.1, WP_093410183.1, WP_093401702.1, WP_093402314.1

Subsystem: Transport, extracellular